A KEGG organism pathway
Organism: Methylotenera mobilis (Prokaryotes > Bacteria > Betaproteobacteria > Methylotenera)
Derived from the reference map by orthology, which does not show that the pathway is active here.

Reactions:
* L-Leucine <=> 4-Methyl-2-oxopentanoate. L-Leucine + 2-Oxoglutarate <=> 4-Methyl-2-oxopentanoate + L-Glutamate (R01090, EC 2.6.1.42). Catalysed by branched-chain amino acid aminotransferase: Mmol_1879.
* Enzyme N6-(dihydrolipoyl)lysine => Enzyme N6-(lipoyl)lysine. Enzyme N6-(dihydrolipoyl)lysine + NAD+ <=> Enzyme N6-(lipoyl)lysine + NADH + H+ (R07618, EC 1.8.1.4). Catalysed by dihydrolipoyl dehydrogenase: Mmol_0656.
* L-Valine <=> 3-Methyl-2-oxobutanoic acid. L-Valine + 2-Oxoglutarate <=> 3-Methyl-2-oxobutanoic acid + L-Glutamate (R01214, EC 2.6.1.42). Catalysed by branched-chain amino acid aminotransferase: Mmol_1879.
* L-Isoleucine <=> (S)-3-Methyl-2-oxopentanoic acid. L-Isoleucine + 2-Oxoglutarate <=> (S)-3-Methyl-2-oxopentanoic acid + L-Glutamate (R02199, EC 2.6.1.42). Catalysed by branched-chain amino acid aminotransferase: Mmol_1879.

This pathway is Valine, leucine and isoleucine degradation - Methylotenera mobilis.
KEGG pathway mmb00280
Class: Metabolism > Amino acid metabolism
